Organism: Pseudazoarcus pumilus SY39, genome GCF_002872475.1 (Betaproteobacteria); 8 of 12 orthologous groups of one pathway present.

- ribA, GTP cyclohydrolase II (COG0807; EC 3.5.4.25): C0099_RS00540 (WP_102245627.1, 362 aa)
- RibD1, Diaminohydroxyphosphoribosylaminopyrimidine deaminase (COG0117; EC 3.5.4.26): C0099_RS06820 (WP_102246741.1, 365 aa)
- RibD2, 5-amino-6-(5-phosphoribosylamino)uracil reductase (COG1985; EC 1.1.1.193): C0099_RS06820 (WP_102246741.1, 365 aa)
- RibB, 3,4-dihydroxy-2-butanone 4-phosphate synthase (COG0108; EC 4.1.99.12): C0099_RS00540 (WP_102245627.1, 362 aa)
- RibE, 6,7-dimethyl-8-ribityllumazine synthase (COG0054; EC 2.5.1.78): C0099_RS00535 (WP_102245626.1, 156 aa)
- RibC, Riboflavin synthase (COG0307; EC 2.5.1.9): C0099_RS00545 (WP_102245628.1, 201 aa)
- RibF1, FAD synthase (COG0196; EC 2.7.7.2): C0099_RS12160 (WP_102247663.1, 311 aa)
- RibL, FAD synthase (COG0615; EC 2.7.7.2): C0099_RS02410 (WP_173768941.1, 131 aa)
Not found in this genome: gch3 (COG2429), ArfB (COG1402), RibCA (COG1731), RifK (COG1339)

Pathway or system: Riboflavin/FAD biosynthesis.
